Organism: Homo sapiens
Evidence: text mining, prediction, high-throughput screens or automatic expansion of pathway diagrams; not curated as such by hand

Text-mined or predicted regulation:
Transcription factors without a cited paper, each regulates transcription of [this gene product]: EGR1, HNF4A, MITF, STAT1 [PAZAR, DoRothEA confidence D]; ETS1 [HOCOMOCO, JASPAR, PAZAR, DoRothEA confidence C]; GABPA [ENCODE-proximal]; ZNF639 [ReMap, DoRothEA confidence D]

Target: ANTKMT
Identifier: Q9BQD7
Protein name: Adenine nucleotide translocase lysine N-methyltransferase